Organism: Homo sapiens

Components:
LZTS3 (Leucine zipper putative tumor suppressor 3, UniProt O60299)
C10orf71 (Cardiac-enriched FHL2-interacting protein, UniProt Q711Q0)
DYRK1B (Dual specificity tyrosine-phosphorylation-regulated kinase 1B, UniProt Q9Y463)

hu.MAP: huMAP3_07281.1
Evidence: machine learning method evidence used in automatic assertion (ECO:0008004)

Complex: Predicted complex C10orf71-DYRK1B-LZTS3
Complex Portal accession: CPX-14382